A KEGG organism pathway
Organism: Mycolicibacterium celeriflavum (Prokaryotes > Bacteria > Actinomycetota > Mycolicibacterium)
The steps and any description are KEGG's general ones. This genome's genes are matched to them by orthology.

## Reaction sequence 1
Step 1: alpha-D-Glucose => alpha-D-Glucose 6-phosphate. ATP + alpha-D-Glucose <=> ADP + alpha-D-Glucose 6-phosphate (R01786, EC 2.7.1.2). Catalysed by glucokinase: MCEL_23570. Alternatively: Polyphosphate + alpha-D-Glucose <=> Polyphosphate + alpha-D-Glucose 6-phosphate (R02189, EC 2.7.1.63). Catalysed by polyphosphate glucokinase: MCEL_13280.
Step 2: alpha-D-Glucose 6-phosphate <=> D-Fructose 6-phosphate (R13199, EC 5.3.1.9). Catalysed by glucose-6-phosphate isomerase: pgi (MCEL_42040).
Step 3: D-Fructose 6-phosphate => D-Fructose 1,6-bisphosphate. ATP + D-Fructose 6-phosphate <=> ADP + D-Fructose 1,6-bisphosphate (R00756, EC 2.7.1.11). Catalysed by ATP-dependent phosphofructokinase / diphosphate-dependent phosphofructokinase: pfkA (MCEL_16660).
Step 4: D-Fructose 1,6-bisphosphate <=> Glycerone phosphate + D-Glyceraldehyde 3-phosphate (R01068, EC 4.1.2.13). Catalysed by fructose-bisphosphate aldolase, class I: MCEL_09690; fructose-bisphosphate aldolase, class II: fbaA (MCEL_28580).
Step 5: Glycerone phosphate <=> D-Glyceraldehyde 3-phosphate. D-Glyceraldehyde 3-phosphate <=> Glycerone phosphate (R01015, EC 5.3.1.1). Catalysed by triosephosphate isomerase (TIM): tpiA (MCEL_11320).
Step 6: D-Glyceraldehyde 3-phosphate <=> 3-Phospho-D-glyceroyl phosphate. D-Glyceraldehyde 3-phosphate + Orthophosphate + NAD+ <=> 3-Phospho-D-glyceroyl phosphate + NADH + H+ (R01061, EC 1.2.1.12). Catalysed by glyceraldehyde 3-phosphate dehydrogenase (phosphorylating): gapA (MCEL_11340).
Step 7: 3-Phospho-D-glyceroyl phosphate <=> 3-Phospho-D-glycerate. ATP + 3-Phospho-D-glycerate <=> ADP + 3-Phospho-D-glyceroyl phosphate (R01512, EC 2.7.2.3). Catalysed by phosphoglycerate kinase: pgk (MCEL_11330).
Step 8: 3-Phospho-D-glycerate <=> 2-Phospho-D-glycerate. 2-Phospho-D-glycerate <=> 3-Phospho-D-glycerate (R01518, EC 5.4.2.11). Catalysed by 2,3-bisphosphoglycerate-dependent phosphoglycerate mutase: gpmA (MCEL_27100).
Step 9: 2-Phospho-D-glycerate <=> Phosphoenolpyruvate. 2-Phospho-D-glycerate <=> Phosphoenolpyruvate + H2O (R00658, EC 4.2.1.11). Catalysed by enolase 1/2/3: eno (MCEL_43010).
Step 10: Phosphoenolpyruvate => Pyruvate. ATP + Pyruvate <=> ADP + Phosphoenolpyruvate (R00200, EC 2.7.1.40). Catalysed by pyruvate kinase: pyk (MCEL_10080).

## Reaction sequence 2
Step 1: Oxaloacetate => Phosphoenolpyruvate. GTP + Oxaloacetate <=> GDP + Phosphoenolpyruvate + CO2 (R00431, EC 4.1.1.32). Catalysed by phosphoenolpyruvate carboxykinase (GTP): pckG (MCEL_30250). Alternatively: ITP + Oxaloacetate <=> IDP + Phosphoenolpyruvate + CO2 (R00726, EC 4.1.1.32). Catalysed by phosphoenolpyruvate carboxykinase (GTP): pckG.
Step 2: Phosphoenolpyruvate <=> 2-Phospho-D-glycerate. Reaction R00658 (eno), as in step 9 of reaction sequence 1.
Step 3: 2-Phospho-D-glycerate <=> 3-Phospho-D-glycerate. Reaction R01518 (gpmA), as in step 8 of reaction sequence 1.
Step 4: 3-Phospho-D-glycerate <=> 3-Phospho-D-glyceroyl phosphate. Reaction R01512 (pgk), as in step 7 of reaction sequence 1.
Step 5: 3-Phospho-D-glyceroyl phosphate <=> D-Glyceraldehyde 3-phosphate. Reaction R01061 (gapA), as in step 6 of reaction sequence 1.
Step 6: D-Glyceraldehyde 3-phosphate <=> Glycerone phosphate. Reaction R01015 (tpiA), as in step 5 of reaction sequence 1.
Step 7: Glycerone phosphate + D-Glyceraldehyde 3-phosphate <=> D-Fructose 1,6-bisphosphate. Reaction R01068 (MCEL_09690, fbaA), as in step 4 of reaction sequence 1.
Step 8: D-Fructose 1,6-bisphosphate => D-Fructose 6-phosphate. D-Fructose 1,6-bisphosphate + H2O <=> D-Fructose 6-phosphate + Orthophosphate (R00762, EC 3.1.3.11). Catalysed by fructose-1,6-bisphosphatase II: glpX (MCEL_44000).

## Reaction sequence 3
Step 1: Pyruvate + Thiamin diphosphate => 2-(alpha-Hydroxyethyl)thiamine diphosphate. Pyruvate + Thiamin diphosphate <=> 2-(alpha-Hydroxyethyl)thiamine diphosphate + CO2 (R00014, EC 1.2.4.1). Catalysed by pyruvate dehydrogenase E1 component: aceE (MCEL_03230).
Step 2: 2-(alpha-Hydroxyethyl)thiamine diphosphate + Enzyme N6-(lipoyl)lysine <=> [Dihydrolipoyllysine-residue acetyltransferase] S-acetyldihydrolipoyllysine + Thiamin diphosphate (R03270, EC 1.2.4.1). Catalysed by pyruvate dehydrogenase E1 component: aceE.
Step 3: [Dihydrolipoyllysine-residue acetyltransferase] S-acetyldihydrolipoyllysine <=> Acetyl-CoA + Enzyme N6-(dihydrolipoyl)lysine. Acetyl-CoA + Enzyme N6-(dihydrolipoyl)lysine <=> CoA + [Dihydrolipoyllysine-residue acetyltransferase] S-acetyldihydrolipoyllysine (R02569, EC 2.3.1.12). Catalysed by pyruvate dehydrogenase E2 component (dihydrolipoyllysine-residue acetyltransferase): MCEL_03880.
* Alternative to steps 1-3: Pyruvate => Acetyl-CoA. Pyruvate + CoA + NAD+ <=> Acetyl-CoA + CO2 + NADH + H+ (R00209, EC 1.2.1.104). Catalysed by pyruvate dehydrogenase E1 component: aceE; dihydrolipoyl dehydrogenase: lpdC (MCEL_27440); pyruvate dehydrogenase E2 component (dihydrolipoyllysine-residue acetyltransferase): MCEL_03880. Alternatively: 2 Reduced ferredoxin + Acetyl-CoA + CO2 + 2 H+ <=> 2 Oxidized ferredoxin + Pyruvate + CoA (R01196, EC 1.2.7.11). Catalysed by 2-oxoglutarate/2-oxoacid ferredoxin oxidoreductase subunit alpha: MCEL_01690; 2-oxoglutarate/2-oxoacid ferredoxin oxidoreductase subunit beta: orB (MCEL_01700).
Step 4: Enzyme N6-(dihydrolipoyl)lysine <=> Enzyme N6-(lipoyl)lysine. Enzyme N6-(dihydrolipoyl)lysine + NAD+ <=> Enzyme N6-(lipoyl)lysine + NADH + H+ (R07618, EC 1.8.1.4). Catalysed by dihydrolipoyl dehydrogenase: lpdC.

## Further reactions
* alpha-D-Glucose <=> beta-D-Glucose (R01602, EC 5.1.3.3). Catalysed by aldose 1-epimerase: MCEL_28730.
* beta-D-Glucose => beta-D-Glucose 6-phosphate. ATP + beta-D-Glucose <=> ADP + beta-D-Glucose 6-phosphate (R01600, EC 2.7.1.2). Catalysed by glucokinase: MCEL_23570.
* beta-D-Glucose => beta-D-Glucose 6-phosphate. Polyphosphate + beta-D-Glucose <=> Polyphosphate + beta-D-Glucose 6-phosphate (R02187, EC 2.7.1.63). Catalysed by polyphosphate glucokinase: MCEL_13280.
* alpha-D-Glucose 6-phosphate <=> beta-D-Glucose 6-phosphate (R02739, EC 5.3.1.9). Catalysed by glucose-6-phosphate isomerase: pgi.
* alpha-D-Glucose 6-phosphate <=> beta-D-Fructose 6-phosphate (R02740, EC 5.3.1.9). Catalysed by glucose-6-phosphate isomerase: pgi.
* D-Fructose 6-phosphate <=> D-Fructose 1,6-bisphosphate. Diphosphate + D-Fructose 6-phosphate <=> Orthophosphate + D-Fructose 1,6-bisphosphate (R00764, EC 2.7.1.90). Catalysed by ATP-dependent phosphofructokinase / diphosphate-dependent phosphofructokinase: pfkA.
* Acetate => Acetyl-CoA. ATP + Acetate + CoA <=> AMP + Diphosphate + Acetyl-CoA (R00235, EC 6.2.1.1). Catalysed by acetyl-CoA synthetase: MCEL_36820.
* Acetaldehyde <=> Acetate. Acetaldehyde + NAD+ + H2O <=> Acetate + NADH + H+ (R00710, EC 1.2.1.3). Catalysed by aldehyde dehydrogenase (NAD+): MCEL_00320, MCEL_08730, MCEL_15060, MCEL_15700, MCEL_17630, MCEL_30000, MCEL_32900, MCEL_39210, MCEL_41520.
* Acetaldehyde <=> Acetate. Acetaldehyde + NADP+ + H2O <=> Acetate + NADPH + H+ (R00711, EC 1.2.1.-). Catalysed by aldehyde dehydrogenase: MCEL_27480.
* Ethanol <=> Acetaldehyde. Ethanol + NADP+ <=> Acetaldehyde + NADPH + H+ (R00746, EC 1.1.1.2). Catalysed by alcohol dehydrogenase (NADP+): adhC2 (MCEL_17090).
* Ethanol <=> Acetaldehyde. Ethanol + NAD+ <=> Acetaldehyde + NADH + H+ (R00754, EC 1.1.1.1). Catalysed by alcohol dehydrogenase: MCEL_28590, MCEL_36060; S-(hydroxymethyl)glutathione dehydrogenase / alcohol dehydrogenase: MCEL_33330, MCEL_39140; alcohol dehydrogenase, propanol-preferring: adhA (MCEL_07930).
* D-Glucose 1-phosphate <=> alpha-D-Glucose 6-phosphate (R00959, EC 5.4.2.2). Catalysed by phosphoglucomutase: pgm (MCEL_18110).

## Compounds on the reference map, across all species
Pyruvate; Acetyl-CoA; D-Glucose; Acetate; Oxaloacetate; Thiamin diphosphate; Phosphoenolpyruvate; Acetaldehyde; D-Fructose 6-phosphate; D-Glucose 1-phosphate; Glycerone phosphate; D-Glyceraldehyde 3-phosphate; (S)-Lactate; 3-Phospho-D-glycerate; beta-D-Glucose; 3-Phospho-D-glyceroyl phosphate; alpha-D-Glucose; D-Fructose 1,6-bisphosphate; Ethanol; 2-Phospho-D-glycerate; alpha-D-Glucose 6-phosphate; 2,3-Bisphospho-D-glycerate; beta-D-Glucose 6-phosphate; Salicin; 2-(alpha-Hydroxyethyl)thiamine diphosphate; Arbutin; Arbutin 6-phosphate; Salicin 6-phosphate; Enzyme N6-(lipoyl)lysine; Enzyme N6-(dihydrolipoyl)lysine; [Dihydrolipoyllysine-residue acetyltransferase] S-acetyldihydrolipoyllysine

The pathway described above: Glycolysis / Gluconeogenesis - Mycolicibacterium celeriflavum
KEGG pathway mcee00010
Class: Metabolism > Carbohydrate metabolism

Glycolysis is the process of converting glucose into pyruvate and generating small amounts of ATP (energy) and NADH (reducing power). It is a central pathway that produces important precursor metabolites: six-carbon compounds of glucose-6P and fructose-6P and three-carbon compounds of glycerone-P, glyceraldehyde-3P, glycerate-3P, phosphoenolpyruvate, and pyruvate. Acetyl-CoA, another important precursor metabolite, is produced by oxidative decarboxylation of pyruvate. When the enzyme genes of this pathway are examined in completely sequenced genomes, the reaction steps of three-carbon compounds from glycerone-P to pyruvate form a conserved core module, which is found in almost all organisms and which sometimes contains operon structures in bacterial genomes. Gluconeogenesis is a synthesis pathway of glucose from noncarbohydrate precursors. It is essentially a reversal of glycolysis with minor variations of alternative paths.

## Modules complete in this genome
* Glycolysis, core module involving three-carbon compounds (M00002)
* Gluconeogenesis, oxaloacetate => fructose-6P (M00003)
* Glycolysis (Embden-Meyerhof pathway), glucose => pyruvate (M00001)
* Pyruvate oxidation, pyruvate => acetyl-CoA (M00307)

## Related pathways
* Citrate cycle (TCA cycle); Pentose phosphate pathway; Starch and sucrose metabolism; Pyruvate metabolism; Propanoate metabolism; Carbon fixation by Calvin cycle
